One subsystem of KBase model GCF_000219175.1, a genome-scale metabolic model of Candidatus Moranella endobia PCIT: 4 reactions and 1 gene.
The model file names no subsystems; reactions are grouped by the subsystem or pathway that their identifiers have in BiGG, VMH, KEGG or MetaCyc, so a group may be only a fragment of its pathway.

reaction | equation | compartment | EC | gene rule | PMID
acetyl-CoA:L-serine O-acetyltransferase | Acetyl-CoA + L-Serine → CoA + O-Acetyl-L-serine | cytosol | 2.3.1.30 | MEPCIT_RS01400 | -
L-Cysteine hydrogen-sulfide-lyase (deaminating; pyruvate-forming) | NH3 + Pyruvate + H+ + H2S → H2O + L-Cysteine | cytosol | 4.1.99.1, 4.4.1.1, 4.4.1.28 | - | -
5-Methyltetrahydropteroyltri-L-glutamate:L-homocysteine S-methyltransferase | Homocysteine + 5-Methyltetrahydropteroyltri-L-glutamate → L-Methionine + Tetrahydropteroyltri-L-glutamate | cytosol | 2.1.1.14 | - | -
ATP:L-methionine S-adenosyltransferase | H2O + ATP + L-Methionine → Phosphate + PPi + S-Adenosyl-L-methionine + H+ | cytosol | 2.5.1.6 | - | -

Subsystem: Cysteine and methionine metabolism